# Lipid metabolism > lipid degradation > phospholipase activities > phospholipase D activities > phospholipase D (PLD-alpha)

Organism: Oryza brachyantha
Source: MapMan bin assignment (PLAZA 5.0)

Genes assigned to this bin (6):
LOC102707309, LOC102710339, LOC102712457, LOC102713915, LOC102714193, OB03G29260

Identifier: 5.7.2.4.1
Parent bin: Lipid metabolism > lipid degradation > phospholipase activities > phospholipase D activities
